XMP biosynthesis via salvage pathway in Peribacillus loiseleuriae

Class: Purine metabolism. Proteins placed by automatic annotation (unreviewed entries).

Sub-pathway: XMP from xanthine
Step 1 of 1: xanthine phosphoribosyltransferase (EC 2.4.2.22). Genes: xpt (AC625_14470, A0A0K9GWD2)
  XMP + diphosphate = xanthine + 5-phospho-alpha-D-ribose 1-diphosphate [RHEA:10800]
